L-leucine biosynthesis in Mycolicibacterium moriokaense

Class: Amino-acid biosynthesis. Proteins placed by automatic annotation (unreviewed entries).

Sub-pathway: L-leucine from 3-methyl-2-oxobutanoate
Step 1 of 4: 2-isopropylmalate synthase (EC 2.3.3.13). Genes: leuA (C8E89_101438, A0A318HPB1)
  3-methyl-2-oxobutanoate + acetyl-CoA + H2O = (2S)-2-isopropylmalate + CoA + H(+) [RHEA:21524]
Step 2 of 4: 3-isopropylmalate dehydratase (EC 4.2.1.33). Genes: leuD (C8E89_102436, A0A318HM33), leuC (C8E89_102437, A0A318HSG2)
  (2R,3S)-3-isopropylmalate = (2S)-2-isopropylmalate [RHEA:32287]
Step 3 of 4: 3-isopropylmalate dehydrogenase (EC 1.1.1.85). Genes: leuB (C8E89_102447, A0A318HMF4)
  (2R,3S)-3-isopropylmalate + NAD(+) = 4-methyl-2-oxopentanoate + CO2 + NADH [RHEA:32271]
Step 4 of 4: branched-chain-amino-acid transaminase (EC 2.6.1.42). Genes: C8E89_108213 (A0A318HGX5)
  L-valine + 2-oxoglutarate = 3-methyl-2-oxobutanoate + L-glutamate [RHEA:24813]
  L-isoleucine + 2-oxoglutarate = (S)-3-methyl-2-oxopentanoate + L-glutamate [RHEA:24801]
  L-leucine + 2-oxoglutarate = 4-methyl-2-oxopentanoate + L-glutamate [RHEA:18321]
